A KEGG organism pathway
Organism: Leptotrichia mesophila (Prokaryotes > Bacteria > Fusobacteriota > Leptotrichia)
The steps and any description are KEGG's general ones. This genome's genes are matched to them by orthology.
Only part of this genome's gene assignments is listed here.

Reaction sequence 1 (genes listed for only part of it)
1. L-Glutamate => L-Glutamyl 5-phosphate. ATP + L-Glutamate <=> ADP + L-Glutamyl 5-phosphate (R00239, EC 2.7.2.11). Catalysed by glutamate 5-kinase: proB (AB8B23_02265).
2. L-Glutamyl 5-phosphate => L-Glutamate 5-semialdehyde. Reaction R03313.
3. L-Glutamate 5-semialdehyde <=> (S)-1-Pyrroline-5-carboxylate. L-Glutamate 5-semialdehyde <=> (S)-1-Pyrroline-5-carboxylate + H2O (R03314). Non-enzymatic.
4. (S)-1-Pyrroline-5-carboxylate <=> L-Proline. L-Proline + NADP+ <=> (S)-1-Pyrroline-5-carboxylate + NADPH + H+ (R01251, EC 1.5.1.2). Catalysed by pyrroline-5-carboxylate reductase: proC (AB8B23_04495).

Reaction sequence 2 (genes listed for only part of it)
1. L-Arginine => Agmatine. Reaction R00566.
2. Agmatine => Putrescine. Agmatine + H2O <=> Putrescine + Urea (R01157, EC 3.5.3.11). Catalysed by agmatinase: speB (AB8B23_08675).
3. New starting compound: S-Adenosyl-L-methionine => S-Adenosylmethioninamine. S-Adenosyl-L-methionine + H+ <=> S-Adenosylmethioninamine + CO2 (R00178, EC 4.1.1.50). Catalysed by S-adenosylmethionine decarboxylase: speD (AB8B23_08695).
4. S-Adenosylmethioninamine + Putrescine => Spermidine. S-Adenosylmethioninamine + Putrescine <=> 5'-Methylthioadenosine + Spermidine (R01920, EC 2.5.1.16). Catalysed by spermidine synthase: speE (AB8B23_08680).

Further reactions
* (S)-1-Pyrroline-5-carboxylate <=> L-Proline. L-Proline + NAD+ <=> (S)-1-Pyrroline-5-carboxylate + NADH + H+ (R01248, EC 1.5.1.2). Catalysed by pyrroline-5-carboxylate reductase: proC.
* N1-[(S)-3-amino-3-carboxypropyl]agmatine => N1-(3-Aminopropyl)agmatine. N1-[(S)-3-amino-3-carboxypropyl]agmatine <=> N1-(3-Aminopropyl)agmatine + CO2 (R13284, EC 4.1.1.127). Catalysed by carboxyaminopropylagmatine decarboxylase: nspC (AB8B23_07490).
* L-1-Pyrroline-3-hydroxy-5-carboxylate => Hydroxyproline. Hydroxyproline + NAD+ <=> L-1-Pyrroline-3-hydroxy-5-carboxylate + NADH + H+ (R03291, EC 1.5.1.2). Catalysed by pyrroline-5-carboxylate reductase: proC.
* L-1-Pyrroline-3-hydroxy-5-carboxylate => Hydroxyproline. Hydroxyproline + NADP+ <=> L-1-Pyrroline-3-hydroxy-5-carboxylate + NADPH + H+ (R03293, EC 1.5.1.2). Catalysed by pyrroline-5-carboxylate reductase: proC.

This pathway is Arginine and proline metabolism - Leptotrichia mesophila.
KEGG pathway lmes00330
Class: Metabolism > Amino acid metabolism

Modules complete in this genome
* Proline biosynthesis, glutamate => proline (M00015)
